Cell wall organisation > cell wall hydroxycinnamic acids
Brassica napus, MapMan bin assignment (PLAZA 5.0)

Identifier: 21.5
Parent bin: Cell wall organisation
Child terms with annotated genes: Cell wall organisation > cell wall hydroxycinnamic acids > hydroxycinnamaldehyde dehydrogenase (2)

Cell wall organisation > cell wall hydroxycinnamic acids > hydroxycinnamaldehyde dehydrogenase (2):
- A03p43700
- C03p53820
